Organism: Selaginella moellendorffii
Source: MapMan bin assignment (PLAZA 5.0)

Genes assigned to this bin (1):
- SMO358G0374

MapMan bin: RNA biosynthesis > RNA polymerase II-dependent transcription > transcription co-activation > SAGA complex > DUB histone deubiquitinating module > component SGF11
Identifier: 15.3.4.3.2.1
Parent bin: RNA biosynthesis > RNA polymerase II-dependent transcription > transcription co-activation > SAGA complex > DUB histone deubiquitinating module
